Organism: Allomeiothermus silvanus DSM 9946, genome GCF_000092125.1 (Deinococcota); 4 of 12 orthologous groups of one pathway present.

- RlmH, 23S rRNA pseudoU1915 N3-methylase RlmH (COG1576; EC 2.1.1.177): MESIL_RS05755 (WP_013157621.1, 145 aa)
- RlmK, 23S rRNA G2069 N7-methylase RlmK or C1962 C5-methylase RlmI (COG1092; EC 2.1.1.264): MESIL_RS07105 (WP_013157873.1, 388 aa), MESIL_RS07285 (WP_013157908.1, 390 aa)
- RlmN, 23S rRNA A2503 and tRNA A37 adenine C2-methylase RlmN (COG0820; EC 2.1.1.192): MESIL_RS01685 (WP_013156879.1, 344 aa)
- RluA, 23S rRNA- or tRNA-specific pseudouridine synthase RluA (COG0564; EC 5.4.99.28;EC 5.4.99.29): MESIL_RS12910 (WP_013158963.1, 315 aa)
Not found in this genome: RlmE (COG0293), RlmF (COG3129), RlmJ (COG2961), RlmL (COG0116), RlmM (COG2933), RlhA (COG0826), MrnC (COG1939), YhaM (COG3481)

Pathway or system: 23S rRNA modification.
